Chromatin organisation > nucleosome remodeling > other chromatin remodeling activities > Rad5/16-like group > chromatin remodeling factor (Rad5-like)
Chenopodium quinoa, MapMan bin assignment (MapMan store resource 546)

Identifier: 12.4.8.3.2
Parent bin: Chromatin organisation > nucleosome remodeling > other chromatin remodeling activities > Rad5/16-like group

Genes assigned to this bin (2):
- aur62037129-ra
- aur62025127-ra
